One subsystem of 16bestgem Fragilariopsis cylindrus, a genome-scale metabolic model of Fragilariopsis cylindrus: 3 reactions and 10 genes.

reaction | equation | compartment | EC | gene rule | PMID
4-hydroxybenzoate polyprenyl transferase | all-trans-decaprenyl diphosphate + 4-Hydroxybenzoate → 4-hydroxy-3-decaprenylbenzoate + diphosphate | cytosol | - | FRACYDRAFT_179175 | -
RXN-9235 | S-adenosyl-L-methionine + all trans-decaprenyl-2-methoxy-6-1,4-benzoquinol → H+ + 6-methoxy-3-methyl-2-all-trans-decaprenyl-1,4-benzoquinol + S-adenosyl-L-homocysteine | cytosol | - | (FRACYDRAFT_194850) or (FRACYDRAFT_254467 and FRACYDRAFT_264773) or (FRACYDRAFT_206510) or (FRACYDRAFT_218037 and FRACYDRAFT_269117) or (FRACYDRAFT_142880) or (FRACYDRAFT_200143) | -
3-demethylubiquinone-9 3-methyltransferase | S-adenosyl-L-methionine + 3-demethylubiquinol-10 → H+ + ubiquinol-10 + S-adenosyl-L-homocysteine | cytosol | - | FRACYDRAFT_291503 | -

Genes: FRACYDRAFT_179175, FRACYDRAFT_194850, FRACYDRAFT_254467, FRACYDRAFT_264773, FRACYDRAFT_206510, FRACYDRAFT_218037, FRACYDRAFT_269117, FRACYDRAFT_142880, FRACYDRAFT_200143, FRACYDRAFT_291503

Subsystem: ubiquinol-10 biosynthesis (prokaryotic)